AMP biosynthesis via de novo pathway in Chryseobacterium populi

Class: Purine metabolism. Proteins placed by automatic annotation (unreviewed entries).

Sub-pathway: AMP from IMP
Step 1 of 2: adenylosuccinate synthase (EC 6.3.4.4). Genes: purA (PMI13_01051, J2KMJ0)
  IMP + L-aspartate + GTP = N(6)-(1,2-dicarboxyethyl)-AMP + GDP + phosphate + 2 H(+) [RHEA:15753]
Step 2 of 2: adenylosuccinate lyase (EC 4.3.2.2). Genes: PMI13_03312 (J2SUF0)
  N(6)-(1,2-dicarboxyethyl)-AMP = fumarate + AMP [RHEA:16853]
  (2S)-2-[5-amino-1-(5-phospho-beta-D-ribosyl)imidazole-4-carboxamido]succinate = 5-amino-1-(5-phospho-beta-D-ribosyl)imidazole-4-carboxamide + fumarate [RHEA:23920]
